Organism: Candidatus Burkholderia verschuerenii. Proteins placed by automatic annotation (unreviewed entries).

Member: phenylacetate--CoA ligase (EC 6.2.1.30). Genes: BVER_03904c (A0A0L0M9F1)
  2-phenylacetate + ATP + CoA = phenylacetyl-CoA + AMP + diphosphate [RHEA:20956]

Pathway: phenylacetate degradation (aromatic compound metabolism) in Candidatus Burkholderia verschuerenii.
